Organism: Cystobacter fuscus DSM 2262. Proteins placed by automatic annotation (unreviewed entries).

Sub-pathway: (R)-lactate from methylglyoxal
Step 1 of 2: lactoylglutathione lyase (EC 4.4.1.5). Genes: D187_006647 (S9P5H6)
  (R)-S-lactoylglutathione = methylglyoxal + glutathione [RHEA:19069]

Pathway: methylglyoxal degradation (secondary metabolite metabolism) in Cystobacter fuscus DSM 2262.
